N(7)-methylguanine-tRNA biosynthesis in Niallia circulans

Class: tRNA modification. Proteins placed by automatic annotation (unreviewed entries).

Member: tRNA (guanine(46)-N(7))-methyltransferase (EC 2.1.1.33). Genes: trmB (ABW02_22390, A0A0J1I7H6)
  guanosine(46) in tRNA + S-adenosyl-L-methionine = N(7)-methylguanosine(46) in tRNA + S-adenosyl-L-homocysteine [RHEA:42708]
